7,8-dihydroneopterin triphosphate biosynthesis in Cognatundibacterium oligocarboniphilum

Class: Cofactor biosynthesis. Proteins placed by automatic annotation (unreviewed entries).

Sub-pathway: 7,8-dihydroneopterin triphosphate from GTP
Step 1 of 1: GTP cyclohydrolase I (EC 3.5.4.16). Genes: HV832_01220 (A0A850QA66)
  GTP + H2O = 7,8-dihydroneopterin 3'-triphosphate + formate + H(+) [RHEA:17473]
